Urate degradation in Edaphobacter aggregans

Class: Purine metabolism. Proteins placed by automatic annotation (unreviewed entries).

Sub-pathway: (S)-allantoin from urate
Step 1 of 3: factor independent urate hydroxylase (EC 1.7.3.3). Genes: EDE15_1247 (A0A428MFL3)
  urate + O2 + H2O = 5-hydroxyisourate + H2O2 [RHEA:21368]
